A KEGG organism pathway
Organism: Massilia violaceinigra (Prokaryotes > Bacteria > Betaproteobacteria > Massilia)
Projected from a reference pathway through KEGG orthologs, so not all of it need apply to this organism.
Only part of this genome's gene assignments is listed here.

## Reaction sequence 1 (genes listed for only part of it)
1) AMP => IMP. Reaction R00181.
2) IMP => Inosine. Reaction R01126.
3) From the substrate of step 1: AMP => Adenosine. Reaction R00183.
4) Adenosine => Inosine. Adenosine + H2O <=> Inosine + Ammonia (R01560, EC 3.5.4.4). Catalysed by adenosine deaminase: CR152_08215.
5) Inosine <=> Hypoxanthine. Inosine + Orthophosphate <=> Hypoxanthine + alpha-D-Ribose 1-phosphate (R01863, EC 2.4.2.1). Catalysed by purine-nucleoside phosphorylase: CR152_08335.
6) Hypoxanthine => Xanthine. Hypoxanthine + NAD+ + H2O <=> Xanthine + NADH + H+ (R01768, EC 1.17.1.4). Catalysed by xanthine dehydrogenase YagR molybdenum-binding subunit: CR152_19655, CR152_21940; xanthine dehydrogenase small subunit: xdhA (CR152_08195); xanthine dehydrogenase large subunit: xdhB (CR152_08200); xanthine dehydrogenase YagT iron-sulfur-binding subunit: CR152_21930.
7) Xanthine => Urate. Xanthine + NAD+ + H2O <=> Urate + NADH + H+ (R02103, EC 1.17.1.4). Catalysed by xanthine dehydrogenase YagR molybdenum-binding subunit: CR152_19655, CR152_21940; xanthine dehydrogenase small subunit: xdhA; xanthine dehydrogenase large subunit: xdhB; xanthine dehydrogenase YagT iron-sulfur-binding subunit: CR152_21930.

## Reaction sequence 2 (genes listed for only part of it)
1) GMP => Guanosine. Reaction R01227.
2) Guanosine <=> Guanine. Guanosine + Orthophosphate <=> Guanine + alpha-D-Ribose 1-phosphate (R02147, EC 2.4.2.1). Catalysed by purine-nucleoside phosphorylase: CR152_08335.
3) Guanine => Xanthine. Guanine + H2O <=> Xanthine + Ammonia (R01676, EC 3.5.4.3). Catalysed by guanine deaminase: guaD (CR152_08210).
4) Xanthine => Urate. Reaction R02103 (CR152_19655, CR152_21940, xdhA, xdhB, CR152_21930), as in step 7 of reaction sequence 1.

## Further reactions
5'-Phosphoribosylglycinamide => 5'-Phosphoribosyl-N-formylglycinamide. 10-Formyltetrahydrofolate + 5'-Phosphoribosylglycinamide <=> Tetrahydrofolate + 5'-Phosphoribosyl-N-formylglycinamide (R04325, EC 2.1.2.2). Catalysed by phosphoribosylglycinamide formyltransferase 1: CR152_14130.
5'-Phosphoribosyl-N-formylglycinamide => 2-(Formamido)-N1-(5'-phosphoribosyl)acetamidine. ATP + 5'-Phosphoribosyl-N-formylglycinamide + L-Glutamine + H2O <=> ADP + Orthophosphate + 2-(Formamido)-N1-(5'-phosphoribosyl)acetamidine + L-Glutamate (R04463, EC 6.3.5.3). Catalysed by phosphoribosylformylglycinamidine synthase: CR152_24115.
2-(Formamido)-N1-(5'-phosphoribosyl)acetamidine => Aminoimidazole ribotide. ATP + 2-(Formamido)-N1-(5'-phosphoribosyl)acetamidine <=> ADP + Orthophosphate + Aminoimidazole ribotide (R04208, EC 6.3.3.1). Catalysed by phosphoribosylformylglycinamidine cyclo-ligase: CR152_10885.
5-Carboxyamino-1-(5-phospho-D-ribosyl)imidazole <=> 1-(5-Phospho-D-ribosyl)-5-amino-4-imidazolecarboxylate (R07405, EC 5.4.99.18). Catalysed by 5-(carboxyamino)imidazole ribonucleotide mutase: purE (CR152_11175).
1-(5'-Phosphoribosyl)-5-amino-4-imidazolecarboxamide => 1-(5'-Phosphoribosyl)-5-formamido-4-imidazolecarboxamide. 10-Formyltetrahydrofolate + 1-(5'-Phosphoribosyl)-5-amino-4-imidazolecarboxamide <=> Tetrahydrofolate + 1-(5'-Phosphoribosyl)-5-formamido-4-imidazolecarboxamide (R04560, EC 2.1.2.3). Catalysed by phosphoribosylaminoimidazolecarboxamide formyltransferase / IMP cyclohydrolase: purH (CR152_07135).
1-(5'-Phosphoribosyl)-5-formamido-4-imidazolecarboxamide <=> IMP. IMP + H2O <=> 1-(5'-Phosphoribosyl)-5-formamido-4-imidazolecarboxamide (R01127, EC 3.5.4.10). Catalysed by phosphoribosylaminoimidazolecarboxamide formyltransferase / IMP cyclohydrolase: purH.
5-Hydroxyisourate => 5-Hydroxy-2-oxo-4-ureido-2,5-dihydro-1H-imidazole-5-carboxylate. 5-Hydroxyisourate + H2O <=> 5-Hydroxy-2-oxo-4-ureido-2,5-dihydro-1H-imidazole-5-carboxylate (R06601, EC 3.5.2.17). Catalysed by 5-hydroxyisourate hydrolase: uraH (CR152_08185).
IMP => Xanthosine 5'-phosphate. IMP + NAD+ + H2O <=> Xanthosine 5'-phosphate + NADH + H+ (R01130, EC 1.1.1.205). Catalysed by IMP dehydrogenase: CR152_21360.
Adenine <=> Deoxyadenosine. Deoxyadenosine + Orthophosphate <=> Adenine + 2-Deoxy-D-ribose 1-phosphate (R02557, EC 2.4.2.1). Catalysed by purine-nucleoside phosphorylase: CR152_08335.
Deoxyadenosine => Deoxyinosine. Deoxyadenosine + H2O <=> Deoxyinosine + Ammonia (R02556, EC 3.5.4.4). Catalysed by adenosine deaminase: CR152_08215.
Deoxyinosine <=> Hypoxanthine. Deoxyinosine + Orthophosphate <=> Hypoxanthine + 2-Deoxy-D-ribose 1-phosphate (R02748, EC 2.4.2.1). Catalysed by purine-nucleoside phosphorylase: CR152_08335.
Adenosine <=> Adenine. Adenosine + Orthophosphate <=> Adenine + alpha-D-Ribose 1-phosphate (R01561, EC 2.4.2.1). Catalysed by purine-nucleoside phosphorylase: CR152_08335.
Xanthosine <=> Xanthine. Xanthosine + Orthophosphate <=> Xanthine + alpha-D-Ribose 1-phosphate (R02297, EC 2.4.2.1). Catalysed by purine-nucleoside phosphorylase: CR152_08335.
Urea => HCO3- + Ammonia. Urea + 2 H2O <=> HCO3- + 2 Ammonia (R13420, EC 3.5.1.5). Catalysed by urease subunit alpha: ureC (CR152_22475); urease subunit beta: CR152_22470.
P1,P4-Bis(5'-adenosyl)tetraphosphate => ADP. P1,P4-Bis(5'-adenosyl)tetraphosphate + H2O <=> 2 ADP (R00125, EC 3.6.1.41). Catalysed by bis(5'-nucleosyl)-tetraphosphatase (symmetrical): CR152_12575.
ADP => dADP. dADP + Thioredoxin disulfide + H2O <=> Thioredoxin + ADP (R02017, EC 1.17.4.1). Catalysed by ribonucleoside-diphosphate reductase alpha chain: CR152_12370; ribonucleoside-diphosphate reductase beta chain: CR152_12375.
ATP => 3',5'-Cyclic AMP. ATP <=> 3',5'-Cyclic AMP + Diphosphate (R00089, EC 4.6.1.1). Catalysed by adenylate cyclase: CR152_13265, CR152_16490.
ATP => dATP. ATP + Formate <=> dATP + CO2 + H2O (R11634, EC 1.1.98.6). Catalysed by ribonucleoside-triphosphate reductase (formate): CR152_22580.
GDP => dGDP. dGDP + Thioredoxin disulfide + H2O <=> GDP + Thioredoxin (R02019, EC 1.17.4.1). Catalysed by ribonucleoside-diphosphate reductase alpha chain: CR152_12370; ribonucleoside-diphosphate reductase beta chain: CR152_12375.
dGTP => dGMP. dGTP + H2O <=> dGMP + Diphosphate (R01855, EC 3.6.1.-). Catalysed by XTP/dITP diphosphohydrolase: rdgB (CR152_15025).
Deoxyguanosine <=> Guanine. Deoxyguanosine + Orthophosphate <=> Guanine + 2-Deoxy-D-ribose 1-phosphate (R01969, EC 2.4.2.1). Catalysed by purine-nucleoside phosphorylase: CR152_08335.
GTP => Guanosine 3'-diphosphate 5'-triphosphate. ATP + GTP <=> AMP + Guanosine 3'-diphosphate 5'-triphosphate (R00429, EC 2.7.6.5). Catalysed by GTP diphosphokinase / guanosine-3',5'-bis(diphosphate) 3'-diphosphatase: CR152_14980.
Guanosine 3',5'-bis(diphosphate) <=> GDP. Guanosine 3',5'-bis(diphosphate) + H2O <=> GDP + Diphosphate (R00336, EC 3.1.7.2). Catalysed by GTP diphosphokinase / guanosine-3',5'-bis(diphosphate) 3'-diphosphatase: CR152_14980.
GTP => 3',5'-Cyclic GMP. GTP <=> 3',5'-Cyclic GMP + Diphosphate (R00434, EC 4.6.1.1). Catalysed by adenylate cyclase: CR152_13265, CR152_16490.
GTP => dGTP. GTP + Formate <=> dGTP + CO2 + H2O (R11633, EC 1.1.98.6). Catalysed by ribonucleoside-triphosphate reductase (formate): CR152_22580.
ITP => IMP. ITP + H2O <=> IMP + Diphosphate (R00720, EC 3.6.1.66). Catalysed by XTP/dITP diphosphohydrolase: rdgB.
alpha-D-Ribose 1-phosphate <=> D-Ribose 5-phosphate (R01057, EC 5.4.2.2). Catalysed by phosphoglucomutase: CR152_13780; phosphomannomutase / phosphoglucomutase: CR152_12610.
XTP => Xanthosine 5'-phosphate. XTP + H2O <=> Xanthosine 5'-phosphate + Diphosphate (R02720, EC 3.6.1.66). Catalysed by XTP/dITP diphosphohydrolase: rdgB.
dITP => 2'-Deoxyinosine 5'-phosphate. dITP + H2O <=> 2'-Deoxyinosine 5'-phosphate + Diphosphate (R03531, EC 3.6.1.66). Catalysed by XTP/dITP diphosphohydrolase: rdgB.
Sulfate => Adenylyl sulfate. ATP + Sulfate <=> Diphosphate + Adenylyl sulfate (R00529, EC 2.7.7.4). Catalysed by sulfate adenylyltransferase subunit 1: CR152_30990.
Adenylyl sulfate => 3'-Phosphoadenylyl sulfate. ATP + Adenylyl sulfate <=> ADP + 3'-Phosphoadenylyl sulfate (R00509, EC 2.7.1.25). Catalysed by adenylylsulfate kinase: cysC (CR152_13245).

This pathway is Purine metabolism - Massilia violaceinigra.
KEGG pathway mass00230
Class: Metabolism > Nucleotide metabolism
